Pyridoxal phosphate biosynthesis in Salinivibrio kushneri AL184

Genome GCF_005280275.1 (Gammaproteobacteria); 5 of 8 orthologous groups present.

- PdxB, 4-phosphoerythronate dehydrogenase (COG1052; EC 1.1.1.290): FCN78_RS11400 (WP_077659296.1, 323 aa), FCN78_RS14445 (WP_077658957.1, 337 aa)
  4-phospho-D-erythronate + NAD(+) = (R)-3-hydroxy-2-oxo-4-phosphooxybutanoate + NADH + H(+)
- dxs, Deoxyxylulose-5-phosphate synthase (COG1154; EC 2.2.1.7): FCN78_RS03510 (WP_077658785.1, 624 aa)
  D-glyceraldehyde 3-phosphate + pyruvate + H(+) = 1-deoxy-D-xylulose 5-phosphate + CO2
- pdxA, 4-hydroxy-L-threonine phosphate dehydrogenase PdxA (COG1995; EC 1.1.1.262): FCN78_RS11420 (WP_069361683.1, 330 aa)
  4-(phosphooxy)-L-threonine + NAD(+) = 3-amino-2-oxopropyl phosphate + CO2 + NADH
- pdxJ, Pyridoxine 5'-phosphate synthase PdxJ (COG0854; EC 2.6.99.2): FCN78_RS02750 (WP_069363456.1, 243 aa)
  3-amino-2-oxopropyl phosphate + 1-deoxy-D-xylulose 5-phosphate = pyridoxine 5'-phosphate + phosphate + 2 H2O + H(+)
- pdxH, Pyridoxine/pyridoxamine 5'-phosphate oxidase (COG0259; EC 1.4.3.5): FCN78_RS14940 (WP_069360872.1, 212 aa)
  (1) pyridoxamine 5'-phosphate + O2 + H2O = pyridoxal 5'-phosphate + H2O2 + NH4(+). (2) pyridoxine 5'-phosphate + O2 = pyridoxal 5'-phosphate + H2O2
Not found in this genome: pdxK (COG2240), SNZ1 (COG0214), SNZ2 (COG0311)
